A KEGG organism pathway
Organism: Paraburkholderia caledonica (Prokaryotes > Bacteria > Betaproteobacteria > Paraburkholderia)
Derived from the reference map by orthology, which does not show that the pathway is active here.
Only part of this genome's gene assignments is listed here.

## Genes
- ligA (CUJ87_06275): DNA ligase (NAD+) [K01972; EC 6.5.1.2]
- CUJ87_26900: DNA polymerase I [K02335; EC 2.7.7.7]
- CUJ87_11860: DNA helicase II [K03657; EC 5.6.2.4]
- mfd (CUJ87_07635): transcription-repair coupling factor (superfamily II helicase) [K03723; EC 5.6.2.4]

Name of this pathway: Nucleotide excision repair - Paraburkholderia caledonica
KEGG pathway pcj03420
Class: Genetic Information Processing > Replication and repair

Nucleotide excision repair (NER) is a mechanism to recognize and repair bulky DNA damage caused by compounds, environmental carcinogens, and exposure to UV-light. In humans hereditary defects in the NER pathway are linked to at least three diseases: xeroderma pigmentosum (XP), Cockayne syndrome (CS), and trichothiodystrophy (TTD). The repair of damaged DNA involves at least 30 polypeptides within two different sub-pathways of NER known as transcription-coupled repair (TCR-NER) and global genome repair (GGR-NER). TCR refers to the expedited repair of lesions located in the actively transcribed strand of genes by RNA polymerase II (RNAP II). In GGR-NER the first step of damage recognition involves XPC-hHR23B complex together with XPE complex (in prokaryotes, uvrAB complex). The following steps of GGR-NER and TCR-NER are similar.
